Irf1
Organism: Rattus norvegicus (translated from human by orthology)
Evidence: text mining, prediction, high-throughput screens or automatic expansion of pathway diagrams; not curated as such by hand
Identifier: F7EXR9

Text-mined or predicted regulation:
Irf1 induces transcription of Irf1 [ExTRI, ReMap, DoRothEA confidence D; PMID 10037767, 10321737, 10358173, 11238639, 12493643, 1431317, 14656743, 15467738, 15560761, 15659847, 1614874, 17016442, 18079498, 18497060, 18694960, 20435892, 20825659, 21219575, 22002246, 7507207, 7678055, 8015552, 8885869, 8990383, 9307237]
Irf2 induces transcription of Irf1 [ExTRI, ReMap, DoRothEA confidence D; PMID 10321737, 12474233, 12493643, 1431317, 15560761, 8152803]
Tp53 (Cellular tumor antigen p53) induces transcription of Irf1 [ExTRI, GEREDB; PMID 11350897, 12732645, 15509808, 9806359]
A0A0G2JXN7 induces transcription of Irf1 [ExTRI; PMID 23975864]
A0A8I6AJP7 induces transcription of Irf1 [ExTRI; PMID 23975864]
Hivep1 induces transcription of Irf1 [ExTRI; PMID 11818340]
Irf3 induces transcription of Irf1 [ExTRI; PMID 16824573]
Stat5b represses transcription of Irf1 [ExTRI, GEREDB; PMID 9341115]
Transcription factors without a cited paper, each regulates transcription of Irf1: A0A8I5ZMQ8, Ets1, Fos, Foxa1, Hnf4a, Spi1, Tfap2c [PAZAR, DoRothEA confidence D]; A0A8I6AE94, A6HTZ6, A6KC47, Etv1, Klf1, Maf, Tcf7, Zeb1 [ReMap, DoRothEA confidence D]; E2f4 [HOCOMOCO, PAZAR, DoRothEA confidence C]; Egr1 [HOCOMOCO, PAZAR, ReMap, DoRothEA confidence B]; Klf6 [HOCOMOCO, ReMap, DoRothEA confidence C]; Relb [ARACNe-GTEx, JASPAR, ReMap, DoRothEA confidence B]